TRNA-queuosine biosynthesis in Cedecea neteri

Class: tRNA modification. Proteins placed by automatic annotation (unreviewed entries).

Member: preQ1 synthase (EC 1.7.1.13). Genes: queF (JT31_16495, A0A089RI49)
  7-aminomethyl-7-carbaguanine + 2 NADP(+) = 7-cyano-7-carbaguanine + 2 NADPH + 3 H(+) [RHEA:13409]
Member: tRNA-guanosine(34) preQ1 transglycosylase (EC 2.4.2.29). Genes: tgt (JT31_07605, A0A089Q1W3)
  7-aminomethyl-7-carbaguanine + guanosine(34) in tRNA = 7-aminomethyl-7-carbaguanosine(34) in tRNA + guanine [RHEA:24104]
Member: S-adenosylmethionine:tRNA ribosyltransferase-isomerase (EC 2.4.99.17). Genes: queA (JT31_07610, A0A089RD71)
  7-aminomethyl-7-carbaguanosine(34) in tRNA + S-adenosyl-L-methionine = epoxyqueuosine(34) in tRNA + adenine + L-methionine + 2 H(+) [RHEA:32155]
Member: epoxyqueuosine reductase (EC 1.17.99.6). Genes: queH (JT31_01685, A0A089PSU7), queG (JT31_10145, A0A089Q3D1), queH (JT31_16160, A0A089Q6M3)
  epoxyqueuosine(34) in tRNA + AH2 = queuosine(34) in tRNA + A + H2O [RHEA:32159]
